Pathway: Lysosome - Battus philenor (pipe-vine swallowtail)
KEGG pathway bphi04142
Organism: Battus philenor (pipe-vine swallowtail) (Eukaryotes > Animals > Insects > Lepidoptera)
Projected from a reference pathway through KEGG orthologs, so not all of it need apply to this organism.
Class: Cellular Processes > Transport and catabolism

Lysosomes are membrane-delimited organelles in animal cells serving as the cell's main digestive compartment to which all sorts of macromolecules are delivered for degradation. They contain more than 40 hydrolases in an acidic environment (pH of about 5). After synthesis in the ER, lysosomal enzymes are decorated with mannose-6-phosphate residues, which are recognized by mannose-6-phosphate receptors in the trans-Golgi network. They are packaged into clathrin-coated vesicles and are transported to late endosomes. Substances for digestion are acquired by the lysosomes via a series of processes including endocytosis, phagocytosis, and autophagy.

Genes:
* 137919785: V-type proton ATPase 116 kDa subunit a1-like [K02154]
* 137931456: V-type proton ATPase 116 kDa subunit a 1-like [K02154]
* Vha100-2 (137931605): V-type proton ATPase 116 kDa subunit a 1-like [K02154]
* 137931812: V-type proton ATPase 116 kDa subunit a 1-like isoform X1 [K02154]
* VhaAC39-1 (137922064): (RefSeq) V-type proton ATPase subunit d [K02146]
* VhaSFD (137919053): (RefSeq) V-type proton ATPase subunit H isoform X1 [K02144]
* VhaAC45 (137926302): (RefSeq) V-type proton ATPase subunit S1 [K03662]
* 137926448: uncharacterized protein [K03662]
* VATPc (137929052): V-type proton ATPase 16 kDa proteolipid subunit c [K02155]
* VhaPPA1-1 (137930886): (RefSeq) V-type proton ATPase 21 kDa proteolipid subunit c'' [K03661]
* Rbcn-3A (137923416): (RefSeq) dmX-like protein 2 [K24155]
* Rbcn-3B (137923098): (RefSeq) WD repeat-containing protein 7 [K24738]
* mtd (137929774): (RefSeq) nuclear receptor coactivator 7 isoform X1 [K25442]
* 137920479: cathepsin B-like [K01363; EC 3.4.22.1]
* CtsB (137932083): (RefSeq) cathepsin [K01363; EC 3.4.22.1]
* CatD (137918467): (RefSeq) lysosomal aspartic protease [K01379; EC 3.4.23.5]
* [EC:3.4.23.5]
* 137926384: cathepsin F-like [K01373; EC 3.4.22.41]
* 137922534: uncharacterized protein [K01366; EC 3.4.22.16]
* Bcp (137918414): (RefSeq) cathepsin L [K01365; EC 3.4.22.15]
* 137923830: cathepsin O-like [K01374; EC 3.4.22.42]
* 137930669: beta-galactosidase-like [K12309; EC 3.2.1.23]
* 137919485: uncharacterized protein [K12316; EC 3.2.1.20]
* 137923262: uncharacterized protein [K12316; EC 3.2.1.20]
* 137924074: lysosomal acid glucosylceramidase-like [K01201; EC 3.2.1.45]
* 137924364: lysosomal acid glucosylceramidase-like [K01201; EC 3.2.1.45]
* 137928993: lysosomal acid glucosylceramidase-like [K01201; EC 3.2.1.45]
* 137923865: alpha-N-acetylgalactosaminidase [K01204; EC 3.2.1.49]
* Naglu (137923685): (RefSeq) alpha-N-acetylglucosaminidase [K01205; EC 3.2.1.50]
* 137933121: beta-glucuronidase [K01195; EC 3.2.1.31]
* 137930267: tissue alpha-L-fucosidase-like [K01206; EC 3.2.1.51]
* 137930435: putative alpha-L-fucosidase [K01206; EC 3.2.1.51]
* Hexo2 (137919180): (RefSeq) chitooligosaccharidolytic beta-N-acetylglucosaminidase [K12373; EC 3.2.1.52]
* 137921803: beta-hexosaminidase subunit beta-like [K12373; EC 3.2.1.52]
* Hexo1 (137932598): (RefSeq) chitooligosaccharidolytic beta-N-acetylglucosaminidase [K12373; EC 3.2.1.52]
* beta-Man (137919866): (RefSeq) beta-mannosidase [K01192; EC 3.2.1.25]
* 137922942: lysosomal alpha-mannosidase-like [K12311; EC 3.2.1.24]
* 137927460: lysosomal alpha-mannosidase-like [K12311; EC 3.2.1.24]
* 137924467: uncharacterized protein [K01197; EC 3.2.1.35]
* 137928901: arylsulfatase
* 137931584: arylsulfatase B-like [K01135; EC 3.1.6.12]
* 137924077: N-acetylglucosamine-6-sulfatase-like [K01137; EC 3.1.6.14]
* Ids (137928934): (RefSeq) iduronate 2-sulfatase [K01136; EC 3.1.6.13]
* Sgsh (137932374): (RefSeq) N-sulphoglucosamine sulphohydrolase [K01565; EC 3.10.1.1]
* 137919284: lipase 3-like [K01052; EC 3.1.1.13]
* 137919521: lipase 3-like [K01052; EC 3.1.1.13]
* 137919814: lipase 3-like [K01052; EC 3.1.1.13]
* 137919821: lipase 3-like [K01052; EC 3.1.1.13]
* 137921620: lipase 3-like [K01052; EC 3.1.1.13]
* 137923714: gastric triacylglycerol lipase-like [K01052; EC 3.1.1.13]
* 137931835: lipase 3-like [K01052; EC 3.1.1.13]
* 137933171: lipase 1-like [K01052; EC 3.1.1.13]
* 137933411: lipase 1-like [K01052; EC 3.1.1.13]
* 137933413: lipase 1-like [K01052; EC 3.1.1.13]
* 137933414: lipase 1-like [K01052; EC 3.1.1.13]
* 137922311: lysosomal phospholipase [K06129; EC 3.1.1.5]
* DNaseII (137929305): deoxyribonuclease-2-alpha-like isoform X1 [K01158; EC 3.1.22.1]
* 137929319: plancitoxin-1-like isoform X1 [K01158; EC 3.1.22.1]
* 137924348: testicular acid phosphatase homolog [K14410; EC 3.1.3.2]
* 137929632: lysosomal acid phosphatase-like [K14410; EC 3.1.3.2]
* Acph-1 (137933020): (RefSeq) prostatic acid phosphatase isoform X1 [K14410; EC 3.1.3.2]
* 137926570: sphingomyelin phosphodiesterase [K12350; EC 3.1.4.12]
* 137931655: sphingomyelin phosphodiesterase 1-like [K12350; EC 3.1.4.12]
* 137928571: N(4)-(Beta-N-acetylglucosaminyl)-L-asparaginase- like [K01444; EC 3.5.1.26]
* Sap-r (137932700): (RefSeq) uncharacterized protein Sap-r isoform X1 [K12382]
* Ppt1 (137919259): (RefSeq) palmitoyl-protein thioesterase 1 [K01074; EC 3.1.2.22]
* Ppt2 (137922265): (RefSeq) lysosomal thioesterase PPT2 homolog [K01074; EC 3.1.2.22]
* 137922057: lysosome-associated membrane glycoprotein 1-like [K06528]
* 137930138: CD63 antigen-like isoform X1 [K06497]
* 137930219: CD63 antigen-like [K06497]
* 137930509: tetraspanin-4-like [K06497]
* 137930570: 23 kDa integral membrane protein-like isoform X1 [K06497]
* 137930609: leukocyte surface antigen CD53-like [K06497]
* 137930631: CD63 antigen-like [K06497]
* 137929016: sensory neuron membrane protein 2-like [K12384]
* Npc1a (137918901): (RefSeq) NPC intracellular cholesterol transporter 1 isoform X1 [K12385]
* 137929947: NPC intracellular cholesterol transporter 1 homolog 1b-like [K12385]
* 137931536: patched domain-containing protein 3-like [K12385]
* 137919765: ecdysteroid-regulated 16 kDa protein-like [K13443]
* 137919766: ecdysteroid-regulated 16 kDa protein-like [K13443]
* 137919934: NPC intracellular cholesterol transporter 2-like [K13443]
* Npc2e (137924414): (RefSeq) uncharacterized protein Npc2e [K13443]
* 137929891: ecdysteroid-regulated 16 kDa protein-like [K13443]
* 137930826: MD-2-related lipid-recognition protein-like [K13443]
* 137931224: MD-2-related lipid-recognition protein-like [K13443]
* Ctns (137931011): (RefSeq) cystinosin homolog isoform X1 [K12386]
* 137933184: putative inorganic phosphate cotransporter [K12301]
* Picot (137933189): (RefSeq) putative inorganic phosphate cotransporter isoform X1 [K12301]
* 137933310: putative inorganic phosphate cotransporter [K12301]
* 137933363: putative inorganic phosphate cotransporter isoform X1 [K12301]
* 137933380: putative inorganic phosphate cotransporter [K12301]
* Pi-t1 (137933381): putative inorganic phosphate cotransporter [K12301]
* 137933427: putative inorganic phosphate cotransporter [K12301]
* 137933231: lysosomal-associated transmembrane protein 4A [K12387]
* Cln7 (137933852): (RefSeq) major facilitator superfamily domain-containing protein 8 [K12307]
* 137925417: heparan-alpha-glucosaminide N-acetyltransferase-like [K10532; EC 2.3.1.78]
* Hgsnat (137928835): (RefSeq) heparan-alpha-glucosaminide N-acetyltransferase [K10532; EC 2.3.1.78]
* 137931014: formylglycine-generating enzyme [K13444; EC 1.8.3.7]
* Chc (137924213): (RefSeq) clathrin heavy chain [K04646]
* AP-1gamma (137930532): (RefSeq) AP-1 complex subunit gamma-1 isoform X1 [K12391]
* AP-1-2beta (137924228): (RefSeq) AP-1 complex subunit beta-1 [K12392]
* AP-1mu (137923847): (RefSeq) AP-1 complex subunit mu-1 [K12393]
* AP-1sigma (137924311): (RefSeq) AP-1 complex subunit sigma-2 isoform X1 [K12394]
* garnet (137929435): (RefSeq) AP-3 complex subunit delta isoform X1 [K12396]
* rb (137923154): (RefSeq) AP-3 complex subunit beta-2 [K12397]
* carmine (137929370): (RefSeq) AP-3 complex subunit mu-1 [K12398]
* or (137922760): (RefSeq) AP-3 complex subunit sigma-2 [K12399]
* Gga (137933610): (RefSeq) ADP-ribosylation factor-binding protein GGA1 [K12404]
* 137918628: LITAF domain-containing protein [K19363]
* 137919863: lipopolysaccharide-induced tumor necrosis factor-alpha factor homolog [K19363]
* 137928885: lipopolysaccharide-induced tumor necrosis factor-alpha factor homolog [K19363]
* 137928948: lipopolysaccharide-induced tumor necrosis factor-alpha factor homolog [K19363]
* 137929000: lipopolysaccharide-induced tumor necrosis factor-alpha factor homolog isoform X1 [K19363]
* 137929526: lipopolysaccharide-induced tumor necrosis factor-alpha factor-like [K19363]
* 137925633: MTOR-associated protein MEAK7 isoform X1 [K27947]
